Organism: Chara braunii
Source: MapMan bin assignment (PLAZA 5.0)

Genes assigned to this bin (2):
- CBR_g23313
- CBR_g54337

MapMan bin: Multi-process regulation > phosphatidylinositol and inositol phosphate system > biosynthesis > inositol phosphate kinase activities > inositol polyphosphate kinase (ITPK)
Identifier: 27.5.1.5.3
Parent bin: Multi-process regulation > phosphatidylinositol and inositol phosphate system > biosynthesis > inositol phosphate kinase activities
